One subsystem of 2079482.3 (emmamglass/ProbioticsAndWomensHealth), a genome-scale metabolic model of Corynebacterium neomassiliense: 11 reactions and 11 genes.
The model file names no subsystems; reactions are grouped by the subsystem or pathway that their identifiers have in BiGG, VMH, KEGG or MetaCyc, so a group may be only a fragment of its pathway.
Identifiers like crd:CRES_2113 are KEGG genes, often of other species, which seem to stand in for this genome's matching genes.

reaction | equation | compartment | EC | gene rule | PMID
N-Acetyl-D-glucosamine-6-phosphate amidohydrolase | N-Acetyl-D-glucosamine 6-phosphate + H2O <-> D-Glucosamine phosphate + Acetate | cytosol | 3.5.1.25 | crd:CRES_2113 or plen:EIM92_21010 | -
Phosphoglucosamine Mutase | D-Glucosamine phosphate <-> D-Glucosamine1-phosphate | cytosol | 5.4.2.10 | cva:CVAR_2299 | -
Glucosamine-1-Phosphate N-Acetyltransferase | D-Glucosamine1-phosphate + Acetyl-CoA -> CoA + H+ + N-Acetyl-D-glucosamine1-phosphate | cytosol | 2.3.1.157 | grw:FTO74_07655 or cva:CVAR_2016 | -
Udp-N-Acetylglucosamine Diphosphorylase | N-Acetyl-D-glucosamine1-phosphate + UTP <-> PPi + UDP-N-acetylglucosamine | cytosol | 2.7.7.23 | grw:FTO74_07655 or cva:CVAR_2016 | -
Phosphoenolpyruvate:Udp-N-Acetyl-D-Glucosamine 1-Carboxyvinyl-Transferase | UDP-N-acetylglucosamine + Phosphoenolpyruvate -> UDP-N-acetylglucosamine enolpyruvate + Phosphate | cytosol | 2.5.1.7 | gob:Gobs_3103 or cter:A606_02710 | -
UDP-N-acetylmuramate:NADP+ oxidoreductase | NADP + UDP-MurNAc <-> NADPH + H+ + UDP-N-acetylglucosamine enolpyruvate | cytosol | 1.1.1.158, 1.3.1.98 | cva:CVAR_2752 | -
UDP-N-acetylmuramate:NADP+ oxidoreductase | UDP-MurNAc + NAD <-> NADH + H+ + UDP-N-acetylglucosamine enolpyruvate | cytosol | 1.1.1.158, 1.3.1.98 | cva:CVAR_2752 | -
chitobiose N-acetylglucosaminohydrolase | Chitobiose + H2O <-> 2 N-Acetyl-beta-D-glucosamine | cytosol | 3.2.1.52 | cva:CVAR_0301 | -
Protein-N(pai)-phosphohistidine:sugar N(pai)-phosphotransferase | N-Acetylmuramate + Protein N-pros-phosphohistidine <-> 2-acetamido-3-O-[(1R)-1-carboxylatoethyl]-2-deoxy-6-O-phosphonato-beta-D-glucopyranose + Protein histidine | cytosol | 2.7.1.69 | cter:A606_01470 | -
CDP-4-dehydro-3,6-dideoxy-D-glucose:NAD+ 3-oxydoreductase | CDP-4-dehydro-3,6-dideoxy-D-glucose + H2O + NAD <-> CDP-4-dehydro-6-deoxy-D-glucose + NADH + H+ | cytosol | 1.17.1.1 | nmd:NMBG2136_1258 | -
CDP-4-dehydro-3,6-dideoxy-D-glucose:NADP+ 3-oxydoreductase | H2O + NADP + CDP-4-dehydro-3,6-dideoxy-D-glucose <-> NADPH + H+ + CDP-4-dehydro-6-deoxy-D-glucose | cytosol | 1.17.1.1 | nmd:NMBG2136_1258 | -

Genes: crd:CRES_2113, plen:EIM92_21010, cva:CVAR_0301, gob:Gobs_3103, cter:A606_02710, grw:FTO74_07655, cva:CVAR_2016, cva:CVAR_2752, cter:A606_01470, cva:CVAR_2299, nmd:NMBG2136_1258

Subsystem: Amino sugar and nucleotide sugar metabolism